A KEGG organism pathway
Organism: Streptococcus intermedius JTH08 (Prokaryotes > Bacteria > Bacilli > Streptococcus)
Derived from the reference map by orthology, which does not show that the pathway is active here.

Reactions
* Phosphatidate => CDP-diacylglycerol. CTP + Phosphatidate <=> Diphosphate + CDP-diacylglycerol (R01799, EC 2.7.7.41). Catalysed by phosphatidate cytidylyltransferase: cdsA (SCIM_1476).
* 1,2-Diacyl-sn-glycerol => Phosphatidate. ATP + 1,2-Diacyl-sn-glycerol <=> ADP + Phosphatidate (R02240, EC 2.7.1.107). Catalysed by diacylglycerol kinase (ATP): SCIM_0893.
* sn-Glycero-3-phosphocholine => sn-Glycerol 3-phosphate + Choline. sn-Glycero-3-phosphocholine + H2O <=> Choline + sn-Glycerol 3-phosphate (R01030, EC 3.1.4.46). Catalysed by glycerophosphoryl diester phosphodiesterase: SCIM_0173.
* sn-Glycerol 3-phosphate <=> Glycerone phosphate. sn-Glycerol 3-phosphate + NAD+ <=> Glycerone phosphate + NADH + H+ (R00842, EC 1.1.1.94). Catalysed by glycerol-3-phosphate dehydrogenase (NAD(P)+): gpsA (SCIM_1521).
* 1-Acyl-sn-glycerol 3-phosphate => Phosphatidate. Phosphatidate + CoA <=> 1-Acyl-sn-glycerol 3-phosphate + Acyl-CoA (R02241, EC 2.3.1.51). Catalysed by 1-acyl-sn-glycerol-3-phosphate acyltransferase: plsC (SCIM_0583).
* sn-Glycerol 3-phosphate <=> Glycerone phosphate. sn-Glycerol 3-phosphate + NADP+ <=> Glycerone phosphate + NADPH + H+ (R00844, EC 1.1.1.94). Catalysed by glycerol-3-phosphate dehydrogenase (NAD(P)+): gpsA.
* sn-Glycerol 3-phosphate => 1-Acyl-sn-glycerol 3-phosphate. Acyl phosphate + sn-Glycerol 3-phosphate <=> 1-Acyl-sn-glycerol 3-phosphate + Orthophosphate (R12241, EC 2.3.1.275). Catalysed by acyl phosphate:glycerol-3-phosphate acyltransferase: SCIM_0823.
* sn-Glycero-3-phosphoethanolamine => Ethanolamine + sn-Glycerol 3-phosphate. sn-Glycero-3-phosphoethanolamine + H2O <=> Ethanolamine + sn-Glycerol 3-phosphate (R01470, EC 3.1.4.46). Catalysed by glycerophosphoryl diester phosphodiesterase: SCIM_0173.
* CDP-diacylglycerol => Phosphatidate. CDP-diacylglycerol + H2O <=> CMP + Phosphatidate (R01797, EC 3.6.1.26). Catalysed by CDP-diacylglycerol pyrophosphatase: SCIM_0240.
* CDP-diacylglycerol => Phosphatidylglycerophosphate. CDP-diacylglycerol + sn-Glycerol 3-phosphate <=> CMP + Phosphatidylglycerophosphate (R01801, EC 2.7.8.5). Catalysed by CDP-diacylglycerol---glycerol-3-phosphate 3-phosphatidyltransferase: pgsA (SCIM_1690).
* Phosphatidylglycerol => Cardiolipin. 2 Phosphatidylglycerol <=> Cardiolipin + Glycerol (R07390, EC 2.7.8.-). Catalysed by cardiolipin synthase A/B: SCIM_1588.

Compounds on the reference map, across all species
Acyl-CoA; L-Serine; Acetaldehyde; sn-Glycerol 3-phosphate; Glycerone phosphate; Choline; Phosphatidylcholine; Ethanolamine; CDP-diacylglycerol; CDP-choline; Phosphatidylglycerol; Ethanolamine phosphate; Phosphatidylethanolamine; Phosphatidate; CDP-glycerol; CDP-ethanolamine; Choline phosphate; sn-Glycerol 1-phosphate; 1,2-Diacyl-sn-glycerol; sn-Glycero-3-phosphocholine; 1-Acyl-sn-glycerol 3-phosphate; 1-Phosphatidyl-D-myo-inositol; N-Methylethanolamine phosphate; sn-Glycero-3-phosphoethanolamine; Phosphatidyl-N-methylethanolamine; Acetylcholine; Phosphatidylserine; Acylglycerone phosphate; 1-Acylglycerophosphoinositol; L-Serine-phosphoethanolamine; Phosphatidylglycerophosphate; 2-Acyl-sn-glycerol 3-phosphate; 1-Acyl-sn-glycero-3-phosphocholine; 2-Acyl-sn-glycero-3-phosphocholine; Phosphatidyl-N-dimethylethanolamine; 1-Acyl-sn-glycero-3-phosphoethanolamine; 3-(O-Geranylgeranyl)-sn-glycerol 1-phosphate; 2,3-Bis-(O-geranylgeranyl)-sn-glycerol 1-phosphate; 2-Acyl-sn-glycero-3-phosphoethanolamine; 2-Acyl-sn-glycero-3-phosphoserine; Aminoacyl-phosphatidylglycerol; Cardiolipin; Triethanolamine; Diethanolamine; Phosphodimethylethanolamine; CDP-2,3-bis-(O-geranylgeranyl)-sn-glycerol; 1-Acyl-sn-glycero-3-phosphoserine; 1-Acyl-sn-glycero-3-phosphoglycerol; Monolysocardiolipin; Diacylglycerylhomoserine; Diacylglyceryl-N,N,N-trimethylhomoserine; 2,3-Bis-(O-geranylgeranyl)-sn-glycero-1-phospho-L-serine; 2,3-Bis-(O-phytanyl)-sn-glycerol 1-phosphate; Heptaprenylglyceryl phosphate; Heptaprenylglycerol; Diacetylheptaprenylglycerol

Name of this pathway: Glycerophospholipid metabolism - Streptococcus intermedius JTH08
KEGG pathway sie00564
Class: Metabolism > Lipid metabolism

Related pathways
* Glycolysis / Gluconeogenesis; Glycine, serine and threonine metabolism; Glycerolipid metabolism; Inositol phosphate metabolism; Pyruvate metabolism
